Purine synthesis in Acidobacterium capsulatum ATCC 51196
Subsystem of AGORA2 Acidobacterium capsulatum ATCC 51196, a genome-scale metabolic model of Acidobacterium capsulatum ATCC 51196, version 2.01. It holds 11 reactions and 12 genes.

1. adenylsuccinate lyase, EC 4.3.2.2
   N6-(1,2-Dicarboxyethyl)-AMP ⇌ AMP + Fumarate  (cytosol)
   Genes: ACP_RS11700

2. adenylosuccinate lyase, EC 4.3.2.2
   (S)-2-[5-Amino-1-(5-phospho-D-ribosyl)imidazole-4-carboxamido]succinate ⇌ 5-Amino-1-(5-Phospho-D-ribosyl)imidazole-4-carboxamide + Fumarate  (cytosol)
   Genes: ACP_RS11700

3. Phosphoribosylaminoimidazolecarboxamide Formyltransferase, EC 2.1.2.3
   10-Formyltetrahydrofolate + 5-Amino-1-(5-Phospho-D-ribosyl)imidazole-4-carboxamide ⇌ 5-Formamido-1-(5-phospho-D-ribosyl)imidazole-4-carboxamide + 5,6,7,8-Tetrahydrofolate  (cytosol)
   Genes: ACP_RS15755 and ACP_RS15755

4. IMP Cyclohydrolase, EC 2.1.2.3, 3.5.4.10
   H2O + IMP ⇌ 5-Formamido-1-(5-phospho-D-ribosyl)imidazole-4-carboxamide  (cytosol)
   Genes: ACP_RS15755 and ACP_RS15755

5. Glutamine Phosphoribosyldiphosphate Amidotransferase, EC 2.4.2.14
   L-glutamine + H2O + 5-Phospho-alpha-D-ribose 1-diphosphate → L-glutamate + Diphosphate + 5-Phospho-beta-D-ribosylamine  (cytosol)
   Genes: ACP_RS06645

6. phosphoribosylglycinamide synthetase, EC 6.3.4.13
   ATP + Glycine + 5-Phospho-beta-D-ribosylamine → ADP + N1-(5-Phospho-D-ribosyl)glycinamide + H+ + phosphate  (cytosol)
   Genes: ACP_RS09670

7. phosphoribosylglycinamide formyltransferase, irreversible, EC 2.1.2.2
   10-Formyltetrahydrofolate + N1-(5-Phospho-D-ribosyl)glycinamide → N2-Formyl-N1-(5-phospho-D-ribosyl)glycinamide + H+ + 5,6,7,8-Tetrahydrofolate  (cytosol)
   Genes: ACP_RS06590

8. Phosphoribosylformylglycinamidine Synthase, EC 6.3.5.3
   ATP + N2-Formyl-N1-(5-phospho-D-ribosyl)glycinamide + L-glutamine + H2O → ADP + 2-(Formamido)-N1-(5-phospho-D-ribosyl)acetamidine + L-glutamate + H+ + phosphate  (cytosol)
   Genes: ACP_RS06650 and ACP_RS07175 and ACP_RS03480

9. phosphoribosylaminoimidazole synthase, EC 6.3.3.1
   ATP + 2-(Formamido)-N1-(5-phospho-D-ribosyl)acetamidine → ADP + 5-amino-1-(5-phospho-D-ribosyl)imidazole + 2 H+ + phosphate  (cytosol)
   Genes: ACP_RS06575

10. Phosphoribosylaminoimidazole carboxylase, EC 4.1.1.21
   5-amino-1-(5-phospho-D-ribosyl)imidazole + ATP + Bicarbonate → 5-amino-1-(5-phospho-D-ribosyl)imidazole-4-carboxylate + ADP + H+ + phosphate  (cytosol)
   Genes: ACP_RS11230 and ACP_RS11225

11. phosphoribosylaminoimidazolesuccinocarboxamide synthase, EC 6.3.2.6
   5-amino-1-(5-phospho-D-ribosyl)imidazole-4-carboxylate + L-aspartate + ATP → (S)-2-[5-Amino-1-(5-phospho-D-ribosyl)imidazole-4-carboxamido]succinate + ADP + H+ + phosphate  (cytosol)
   Genes: ACP_RS03340